Bacterial secretion system - Chryseobacterium capnotolerans
KEGG pathway ccao03070
Organism: Chryseobacterium capnotolerans (Prokaryotes > Bacteria > Bacteroidota > Chryseobacterium)
Projected from a reference pathway through KEGG orthologs, so not all of it need apply to this organism.
Class: Environmental Information Processing > Membrane transport

[Genes]
- H5J24_08025: TolC family protein [K12340]
- H5J24_08345: TolC family protein [K12340]
- H5J24_12665: TolC family protein [K12340]
- H5J24_13535: TolC family protein [K12340]
- H5J24_16705: TolC family protein [K12340]
- H5J24_22490: TolC family protein [K12340]
- secD (H5J24_13225): protein translocase subunit SecD [K12257]
- secE (H5J24_00990): preprotein translocase subunit SecE [K03073]
- secG (H5J24_17485): preprotein translocase subunit SecG [K03075]
- secY (H5J24_20110): preprotein translocase subunit SecY [K03076]
- yajC (H5J24_00685): preprotein translocase subunit YajC [K03210]
- yidC (H5J24_01685): membrane protein insertase YidC [K03217]
- secA (H5J24_23415): preprotein translocase subunit SecA [K03070; EC 7.4.2.8]
- ftsY (H5J24_02370): signal recognition particle-docking protein FtsY [K03110]
- ffh (H5J24_08425): signal recognition particle protein [K03106; EC 3.6.5.4]
- H5J24_19585: twin-arginine translocase TatA/TatE family subunit [K03116]
- H5J24_13185: twin-arginine translocase TatA/TatE family subunit [K03117]
- tatC (H5J24_07955): twin-arginine translocase subunit TatC [K03118]
